Pathway: Selenocompound metabolism - Methylosinus trichosporium
KEGG pathway mtw00450
Organism: Methylosinus trichosporium (Prokaryotes > Bacteria > Alphaproteobacteria > Methylosinus)
Projected from a reference pathway through KEGG orthologs, so not all of it need apply to this organism.
Class: Metabolism > Metabolism of other amino acids

Reactions
* L-Selenocysteine => L-Alanine + Hydrogen selenide. L-Selenocysteine + Reduced acceptor <=> Hydrogen selenide + L-Alanine + Acceptor (R03599, EC 4.4.1.16). Catalysed by cysteine desulfurase / selenocysteine lyase: CQW49_01395, CQW49_21985.
* Selenate => Adenylyl selenate. ATP + Selenate <=> Diphosphate + Adenylyl selenate (R04929, EC 2.7.7.4). Catalysed by bifunctional enzyme CysN/CysC: cysC (CQW49_18065); sulfate adenylyltransferase subunit 1: CQW49_00355; sulfate adenylyltransferase subunit 2: CQW49_00350, CQW49_18060.
* L-Selenocystathionine => Selenohomocysteine. L-Selenocystathionine + H2O <=> Selenohomocysteine + Ammonia + Pyruvate (R04941, EC 4.4.1.13). Catalysed by cysteine-S-conjugate beta-lyase: metC (CQW49_00185).
* Selenohomocysteine => L-Selenomethionine. Selenohomocysteine + 5-Methyltetrahydropteroyltri-L-glutamate <=> L-Selenomethionine + Tetrahydropteroyltri-L-glutamate (R09365, EC 2.1.1.13). Catalysed by 5-methyltetrahydrofolate--homocysteine methyltransferase: CQW49_19055.
* L-Selenomethionine => Methaneselenol. L-Selenomethionine + H2O <=> Methaneselenol + Ammonia + 2-Oxobutanoate (R04770, EC 4.4.1.11). Catalysed by methionine-gamma-lyase: CQW49_21030.
* Selenite => Hydrogen selenide. Hydrogen selenide + 3 NADP+ + 3 H2O <=> Selenite + 3 NADPH + 5 H+ (R03596, EC 1.8.1.9). Catalysed by thioredoxin reductase (NADPH): CQW49_03105, trxB (CQW49_10575).
* Methylselenic acid => Methaneselenol. 2 NADPH + 2 H+ + Methylselenic acid <=> 2 NADP+ + 2 H2O + Methaneselenol (R09372, EC 1.8.1.9). Catalysed by thioredoxin reductase (NADPH): CQW49_03105, trxB.

Compounds on the reference map, across all species
Protein; L-Alanine; Hydrogen selenide; Dimethyl selenide; Selenophosphoric acid; L-Selenomethionine; Selenomethionyl-tRNA(Met); Selenite; Adenylyl selenate; L-Selenocysteine; Se-Methyl-L-selenocysteine; Se-Methylselenomethionine; gamma-Glutamyl-Se-methylselenocysteine; Selenate; Selenohomocysteine; L-Selenocystathionine; Methaneselenol; L-Seryl-tRNA(Sec); L-Selenocysteinyl-tRNA(Sec); O-Phosphoseryl-tRNA(Sec); Selenodiglutathione; Glutathioselenol; Trimethylselenonium; 1-Methylseleno-N-acetyl-D-galactosamine; Methylselenic acid; Methylselenopyruvate; Methylselenocysteine Se-oxide
